Organism: Alteromonas genovensis. Proteins placed by automatic annotation (unreviewed entries).

Member: cellulose synthase (UDP-forming) (EC 2.4.1.12). Genes: bcsA (GTQ48_14750, A0A6N9TMM7)
  [(1->4)-beta-D-glucosyl](n) + UDP-alpha-D-glucose = [(1->4)-beta-D-glucosyl](n+1) + UDP + H(+) [RHEA:19929]
Other members. Genes: GTQ48_14755 (A0A6N9THX7), GTQ48_14765 (A0A6N9TJW5)

Pathway: bacterial cellulose biosynthesis (glycan metabolism) in Alteromonas genovensis.
